AGORA2 Parabacteroides distasonis ERR1204048: Citric acid cycle
Organism: Parabacteroides distasonis ERR1204048
16 reactions and 15 genes.
Reactions are grouped by the subsystem they have in other AGORA2 strains.

1. aconitase (half-reaction A, Citrate hydro-lyase) (ACONTa), EC 4.2.1.3
   Citrate <=> cis-Aconitate + H2O  (cytoplasm)
   Genes: unknown gene and ERR1204048.contigs.RAST.CDS.3978

2. aconitase (half-reaction B, Isocitrate hydro-lyase) (ACONTb), EC 4.2.1.3
   cis-Aconitate + H2O <=> Isocitrate  (cytoplasm)
   Genes: ERR1204048.contigs.RAST.CDS.3978 and unknown gene

3. isocitrate dehydrogenase NAD (ICDHx), EC 1.1.1.41
   Isocitrate + NAD+ <=> 2-Oxoglutarate + CO2 + NADH  (cytoplasm)

4. isocitrate dehydrogenase (NADP) (ICDHyr), EC 1.1.1.42
   Isocitrate + NADP+ <=> 2-Oxoglutarate + CO2 + NADPH  (cytoplasm)

5. 2-oxoglutarate synthase (rev) (OOR2r), EC 1.2.7.3
   CO2 + Reduced ferredoxin + Succinyl-CoA <=> 2-Oxoglutarate + CoA + Oxidized ferredoxin + H+  (cytoplasm)
   Genes: ERR1204048.contigs.RAST.CDS.1739 or ERR1204048.contigs.RAST.CDS.3822 or ERR1204048.contigs.RAST.CDS.3825 or ERR1204048.contigs.RAST.CDS.1738 or ERR1204048.contigs.RAST.CDS.3824 or ERR1204048.contigs.RAST.CDS.3821

6. Oxaloacetate synthase, reversible (OAASr), EC 2.3.3.1, 2.3.3.3, 4.1.3.7
   Citrate + CoA + H+ <=> Acetyl-CoA + H2O + Oxaloacetate  (cytoplasm)
   Genes: ERR1204048.contigs.RAST.CDS.3980

7. Malate Dehydrogenase (MDH), EC 1.1.1.299, 1.1.1.37
   L-malate + NAD+ <=> H+ + NADH + Oxaloacetate  (cytoplasm)
   Genes: ERR1204048.contigs.RAST.CDS.784 or ERR1204048.contigs.RAST.CDS.4628

8. phosphoenolpyruvate carboxykinase (PPCKr), EC 4.1.1.49
   ATP + Oxaloacetate <=> ADP + CO2 + Phosphoenolpyruvate  (cytoplasm)
   Genes: ERR1204048.contigs.RAST.CDS.1737

9. succinate dehyrdogenase (SUCD4), EC 1.3.99.1
   FADH2 + Ubiquinone-8 <=> FAD + Ubiquinol-8  (cytoplasm)
   Genes: ERR1204048.contigs.RAST.CDS.189 and ERR1204048.contigs.RAST.CDS.190

10. fumarate reductase (FRD2), EC 1.3.99.1
   Fumarate + Menaquinol 8 => Menaquinone 8 + Succinate  (cytoplasm)
   Genes: ERR1204048.contigs.RAST.CDS.189 or (ERR1204048.contigs.RAST.CDS.190 and ERR1204048.contigs.RAST.CDS.189)

11. succinate dehydrogenase (SUCD1), EC 1.3.5.2
   FAD + Succinate <=> FADH2 + Fumarate  (cytoplasm)
   Genes: ERR1204048.contigs.RAST.CDS.190 and unknown gene and ERR1204048.contigs.RAST.CDS.189

12. fumarate reductase (FRD3), EC 1.3.99.1
   2-Demethylmenaquinol 8 + Fumarate => 2-Demethylmenaquinone 8 + Succinate  (cytoplasm)
   Genes: ERR1204048.contigs.RAST.CDS.189 or (ERR1204048.contigs.RAST.CDS.190 and ERR1204048.contigs.RAST.CDS.189)

13. succinate dehydrogenase (irreversible) (SUCDi), EC 1.3.5.2
   Ubiquinone-8 + Succinate => Fumarate + Ubiquinol-8  (cytoplasm)
   Genes: ERR1204048.contigs.RAST.CDS.189 or (ERR1204048.contigs.RAST.CDS.190 and ERR1204048.contigs.RAST.CDS.189)

14. fumarate reductase (FRD7), EC 1.3.99.1
   Fumarate + Ubiquinol-8 => Ubiquinone-8 + Succinate  (cytoplasm)

15. succinyl-CoA synthetase (ADP-forming) (SUCOAS), EC 6.2.1.5
   ATP + CoA + Succinate <=> ADP + phosphate + Succinyl-CoA  (cytoplasm)

16. Fumarase (FUM), EC 4.2.1.2
   Fumarate + H2O <=> L-malate  (cytoplasm)
   Genes: ERR1204048.contigs.RAST.CDS.1691 or ERR1204048.contigs.RAST.CDS.3333

Genes: ERR1204048.contigs.RAST.CDS.3978, ERR1204048.contigs.RAST.CDS.189, ERR1204048.contigs.RAST.CDS.190, ERR1204048.contigs.RAST.CDS.1691, ERR1204048.contigs.RAST.CDS.3333, ERR1204048.contigs.RAST.CDS.784, ERR1204048.contigs.RAST.CDS.4628, ERR1204048.contigs.RAST.CDS.3980, ERR1204048.contigs.RAST.CDS.1739, ERR1204048.contigs.RAST.CDS.3822, ERR1204048.contigs.RAST.CDS.3825, ERR1204048.contigs.RAST.CDS.1738, ERR1204048.contigs.RAST.CDS.3824, ERR1204048.contigs.RAST.CDS.3821, ERR1204048.contigs.RAST.CDS.1737